Pathway: Lysine degradation - Segniliparus rotundus
KEGG pathway srt00310
Organism: Segniliparus rotundus (Prokaryotes > Bacteria > Actinomycetota > Segniliparus)
Projected from a reference pathway through KEGG orthologs, so not all of it need apply to this organism.
Class: Metabolism > Amino acid metabolism

## Reactions
5-Aminopentanoate <=> 5-Oxopentanoate. 5-Aminopentanoate + 2-Oxoglutarate <=> 5-Oxopentanoate + L-Glutamate (R02274, EC 2.6.1.48). Catalysed by 4-aminobutyrate aminotransferase / (S)-3-amino-2-methylpropionate transaminase / 5-aminovalerate transaminase: Srot_1335.
5-Oxopentanoate <=> Glutarate. 5-Oxopentanoate + NAD+ + H2O <=> Glutarate + NADH + H+ (R02401, EC 1.2.1.20). Catalysed by succinate-semialdehyde dehydrogenase / glutarate-semialdehyde dehydrogenase: Srot_0320.
Crotonoyl-CoA => (S)-3-Hydroxybutanoyl-CoA. (S)-3-Hydroxybutanoyl-CoA <=> Crotonoyl-CoA + H2O (R03026, EC 4.2.1.17). Catalysed by enoyl-CoA hydratase: Srot_1373; 3-hydroxyacyl-CoA dehydrogenase / enoyl-CoA hydratase / 3-hydroxybutyryl-CoA epimerase: Srot_2536.
(S)-3-Hydroxybutanoyl-CoA <=> Acetoacetyl-CoA. (S)-3-Hydroxybutanoyl-CoA + NAD+ <=> Acetoacetyl-CoA + NADH + H+ (R01975, EC 1.1.1.35). Catalysed by 3-hydroxyacyl-CoA dehydrogenase / enoyl-CoA hydratase / 3-hydroxybutyryl-CoA epimerase: Srot_2536.
Acetoacetyl-CoA => Acetyl-CoA. 2 Acetyl-CoA <=> CoA + Acetoacetyl-CoA (R00238, EC 2.3.1.9). Catalysed by acetyl-CoA C-acetyltransferase: Srot_0579, Srot_2160, Srot_2537.
L-2-Aminoadipate 6-semialdehyde <=> L-2-Aminoadipate (R13037). Catalysed by L-aminoadipate-semialdehyde dehydrogenase: Srot_1937.
Enzyme N6-(dihydrolipoyl)lysine => Enzyme N6-(lipoyl)lysine. Enzyme N6-(dihydrolipoyl)lysine + NAD+ <=> Enzyme N6-(lipoyl)lysine + NADH + H+ (R07618, EC 1.8.1.4). Catalysed by dihydrolipoyl dehydrogenase: Srot_1984.
4-Trimethylammoniobutanal => 4-Trimethylammoniobutanoate. 4-Trimethylammoniobutanal + NAD+ + H2O <=> 4-Trimethylammoniobutanoate + NADH + H+ (R03283, EC 1.2.1.3). Catalysed by aldehyde dehydrogenase (NAD+): Srot_1892.
